Pyrimidine biosynthesis in Trichocoleus desertorum NBK24

Genome GCF_030409055.1 (Cyanobacteriota); 10 of 10 orthologous groups present.

- PyrB, Asparta (COG0540; Hte carbamoyltransferase, catalytic subunit): PH595_RS18330 (WP_290222931.1, 329 aa)
- PyrC, Dihydroorotase (COG0418; EC 3.5.2.3): PH595_RS01960 (WP_290226024.1, 342 aa)
- AllB, Dihydroorotase (COG0044; EC 3.5.2.3): PH595_RS17650 (WP_290222681.1, 421 aa)
- PyrD, Dihydroorotate dehydrogenase (COG0167; EC 1.3.5.2): PH595_RS17710 (WP_290222705.1, 384 aa)
- PyrE, Orotate phosphoribosyltransferase (COG0461; EC 2.4.2.10): PH595_RS15310 (WP_290221870.1, 206 aa), PH595_RS24405 (WP_290225062.1, 480 aa)
- PyrF, Orotidine-5'-phosphate decarboxylase (COG0284; EC 4.1.1.23): PH595_RS23320 (WP_290224663.1, 239 aa), PH595_RS24405 (WP_290225062.1, 480 aa)
- Adk, Adenylate kinase (COG0563; EC 2.7.4.3): PH595_RS00740 (WP_290225542.1, 97 aa), PH595_RS06075 (WP_290227105.1, 184 aa), PH595_RS12385 (WP_290220869.1, 182 aa)
- PyrH, Uridylate kinase (COG0528; EC 2.7.4.22): PH595_RS12760 (WP_290221068.1, 242 aa)
- Ndk, Nucleoside diphosphate kinase (COG0105; EC 2.7.4.6): PH595_RS18140 (WP_290222858.1, 149 aa)
- PyrG, CTP synthase (UTP-ammonia lyase) (COG0504; EC 6.3.4.2): PH595_RS03255 (WP_290226473.1, 548 aa)
